(S)-3-hydroxy-3-methylglutaryl-CoA degradation in Eutrema salsugineum

Class: Metabolic intermediate metabolism. Proteins placed by automatic annotation (unreviewed entries).

Sub-pathway: acetoacetate from (S)-3-hydroxy-3-methylglutaryl-CoA
Step 1 of 1: hydroxymethylglutaryl-CoA lyase (EC 4.1.3.4). Genes: EUTSA_v10022501mg (V4L581)
  (3S)-3-hydroxy-3-methylglutaryl-CoA = acetoacetate + acetyl-CoA [RHEA:24404]
